Phospholipid biosynthesis in Hankyongella ginsenosidimutans W1-2-3

Genome GCF_005144965.1 (Alphaproteobacteria); 3 of 8 orthologous groups present.

- PlsC, 1-acyl-sn-glycerol-3-phosphate acyltransferase (COG0204; EC 2.3.1.51): E6W36_RS04170 (WP_222873847.1, 274 aa), E6W36_RS13670 (WP_222872945.1, 189 aa)
- CdsA, CDP-diglyceride synthetase (COG0575; EC 2.7.7.41): E6W36_RS13760 (WP_222872954.1, 221 aa)
- PgsA, Phosphatidylglycerophosphate synthase (COG0558; EC 2.7.8.5): E6W36_RS14510 (WP_222873043.1, 186 aa)
Not found in this genome: PlsB (COG2937), Cls (COG1502), Psd (COG0688), PgpA (COG1267), PgpB (COG0671)
